A KEGG organism pathway
Organism: Bartonella grahamii (Prokaryotes > Bacteria > Alphaproteobacteria > Bartonella)
The steps and any description are KEGG's general ones. This genome's genes are matched to them by orthology.

## Reaction sequence 1
1. Acetyl-CoA + Oxaloacetate <=> Citrate. Citrate + CoA <=> Acetyl-CoA + H2O + Oxaloacetate (R00351, EC 2.3.3.1). Catalysed by citrate synthase: gltA (Bgr_07230).
2. Citrate <=> Isocitrate. Citrate <=> cis-Aconitate + H2O (R01325, EC 4.2.1.3). Catalysed by aconitate hydratase A / 2-methylisocitrate dehydratase: acnA (Bgr_01140). Then: Isocitrate <=> cis-Aconitate + H2O (R01900, EC 4.2.1.3). Catalysed by aconitate hydratase A / 2-methylisocitrate dehydratase: acnA. Alternatively: Citrate <=> Isocitrate (R01324, EC 4.2.1.3). Catalysed by aconitate hydratase A / 2-methylisocitrate dehydratase: acnA.
3. Isocitrate => 2-Oxoglutarate. Isocitrate + NADP+ <=> Oxalosuccinate + NADPH + H+ (R01899, EC 1.1.1.42). Catalysed by isocitrate dehydrogenase: icdA (Bgr_12280). Then: Oxalosuccinate <=> 2-Oxoglutarate + CO2 (R00268, EC 1.1.1.42). Catalysed by isocitrate dehydrogenase: icdA. Alternatively: Isocitrate + NADP+ <=> 2-Oxoglutarate + CO2 + NADPH + H+ (R00267, EC 1.1.1.42). Catalysed by isocitrate dehydrogenase: icdA.
4. 2-Oxoglutarate + Enzyme N6-(lipoyl)lysine => [Dihydrolipoyllysine-residue succinyltransferase] S-succinyldihydrolipoyllysine. 2-Oxoglutarate + Thiamin diphosphate <=> 3-Carboxy-1-hydroxypropyl-ThPP + CO2 (R00621, EC 1.2.4.2). Catalysed by 2-oxoglutarate dehydrogenase E1 component: sucA (Bgr_20120). Then: 3-Carboxy-1-hydroxypropyl-ThPP + Enzyme N6-(lipoyl)lysine <=> [Dihydrolipoyllysine-residue succinyltransferase] S-succinyldihydrolipoyllysine + Thiamin diphosphate (R03316, EC 1.2.4.2). Catalysed by 2-oxoglutarate dehydrogenase E1 component: sucA. Alternatively: 2-Oxoglutarate + Enzyme N6-(lipoyl)lysine <=> [Dihydrolipoyllysine-residue succinyltransferase] S-succinyldihydrolipoyllysine + CO2 (R01700, EC 1.2.4.2). Catalysed by 2-oxoglutarate dehydrogenase E1 component: sucA.
5. [Dihydrolipoyllysine-residue succinyltransferase] S-succinyldihydrolipoyllysine <=> Succinyl-CoA + Enzyme N6-(dihydrolipoyl)lysine. Succinyl-CoA + Enzyme N6-(dihydrolipoyl)lysine <=> CoA + [Dihydrolipoyllysine-residue succinyltransferase] S-succinyldihydrolipoyllysine (R02570, EC 2.3.1.61). Catalysed by 2-oxoglutarate dehydrogenase E2 component (dihydrolipoamide succinyltransferase): sucB (Bgr_20110).
6. Enzyme N6-(dihydrolipoyl)lysine <=> Enzyme N6-(lipoyl)lysine. Enzyme N6-(dihydrolipoyl)lysine + NAD+ <=> Enzyme N6-(lipoyl)lysine + NADH + H+ (R07618, EC 1.8.1.4). Catalysed by dihydrolipoyl dehydrogenase: pdhD1 (Bgr_06610), pdhD2 (Bgr_20100).
7. Succinyl-CoA <=> Succinate. ATP + Succinate + CoA <=> ADP + Orthophosphate + Succinyl-CoA (R00405, EC 6.2.1.5). Catalysed by succinyl-CoA synthetase alpha subunit: sucD (Bgr_20130); succinyl-CoA synthetase beta subunit: sucC (Bgr_20140).
8. Succinate <=> Fumarate. Quinone + Succinate <=> Hydroquinone + Fumarate (R02164, EC 1.3.5.1). Catalysed by succinate dehydrogenase flavoprotein subunit: sdhA (Bgr_19370); succinate dehydrogenase iron-sulfur subunit: sdhB (Bgr_19360); succinate dehydrogenase cytochrome b subunit: sdhC (Bgr_19390); succinate dehydrogenase membrane anchor subunit: sdhD (Bgr_19380).
9. Fumarate <=> (S)-Malate. (S)-Malate <=> Fumarate + H2O (R01082, EC 4.2.1.2). Catalysed by fumarate hydratase, class II: fumC (Bgr_17780).
10. (S)-Malate <=> Oxaloacetate. (S)-Malate + NAD+ <=> Oxaloacetate + NADH + H+ (R00342, EC 1.1.1.37). Catalysed by malate dehydrogenase: mdh (Bgr_20150).

## Reaction sequence 2
1. Pyruvate + Thiamin diphosphate => 2-(alpha-Hydroxyethyl)thiamine diphosphate. Pyruvate + Thiamin diphosphate <=> 2-(alpha-Hydroxyethyl)thiamine diphosphate + CO2 (R00014, EC 1.2.4.1). Catalysed by pyruvate dehydrogenase E1 component subunit alpha: pdhA (Bgr_06580); pyruvate dehydrogenase E1 component subunit beta: pdhB (Bgr_06590).
2. 2-(alpha-Hydroxyethyl)thiamine diphosphate + Enzyme N6-(lipoyl)lysine <=> [Dihydrolipoyllysine-residue acetyltransferase] S-acetyldihydrolipoyllysine + Thiamin diphosphate (R03270, EC 1.2.4.1). Catalysed by pyruvate dehydrogenase E1 component subunit alpha: pdhA; pyruvate dehydrogenase E1 component subunit beta: pdhB.
3. [Dihydrolipoyllysine-residue acetyltransferase] S-acetyldihydrolipoyllysine <=> Acetyl-CoA + Enzyme N6-(dihydrolipoyl)lysine. Acetyl-CoA + Enzyme N6-(dihydrolipoyl)lysine <=> CoA + [Dihydrolipoyllysine-residue acetyltransferase] S-acetyldihydrolipoyllysine (R02569, EC 2.3.1.12). Catalysed by pyruvate dehydrogenase E2 component (dihydrolipoyllysine-residue acetyltransferase): pdhC (Bgr_06600).
- Alternative to steps 1-3: Pyruvate => Acetyl-CoA. Pyruvate + CoA + NAD+ <=> Acetyl-CoA + CO2 + NADH + H+ (R00209, EC 1.2.1.104). Catalysed by pyruvate dehydrogenase E1 component subunit alpha: pdhA; pyruvate dehydrogenase E1 component subunit beta: pdhB; dihydrolipoyl dehydrogenase: pdhD1, pdhD2; pyruvate dehydrogenase E2 component (dihydrolipoyllysine-residue acetyltransferase): pdhC.
4. Enzyme N6-(dihydrolipoyl)lysine <=> Enzyme N6-(lipoyl)lysine. Reaction R07618 (pdhD1, pdhD2), as in step 6 of reaction sequence 1.

## Compounds on the reference map, across all species
Pyruvate; Acetyl-CoA; 2-Oxoglutarate; Oxaloacetate; Succinate; Thiamin diphosphate; Phosphoenolpyruvate; Succinyl-CoA; Fumarate; (S)-Malate; Citrate; Isocitrate; cis-Aconitate; 2-(alpha-Hydroxyethyl)thiamine diphosphate; Oxalosuccinate; 3-Carboxy-1-hydroxypropyl-ThPP; Enzyme N6-(lipoyl)lysine; Enzyme N6-(dihydrolipoyl)lysine; [Dihydrolipoyllysine-residue succinyltransferase] S-succinyldihydrolipoyllysine; [Dihydrolipoyllysine-residue acetyltransferase] S-acetyldihydrolipoyllysine

This pathway is Citrate cycle (TCA cycle) - Bartonella grahamii.
KEGG pathway bgr00020
Class: Metabolism > Carbohydrate metabolism

The citrate cycle (TCA cycle, Krebs cycle) is an important aerobic pathway for the final steps of the oxidation of carbohydrates and fatty acids. The cycle starts with acetyl-CoA, the activated form of acetate, derived from glycolysis and pyruvate oxidation for carbohydrates and from beta oxidation of fatty acids. The two-carbon acetyl group in acetyl-CoA is transferred to the four-carbon compound of oxaloacetate to form the six-carbon compound of citrate. In a series of reactions two carbons in citrate are oxidized to CO2 and the reaction pathway supplies NADH for use in the oxidative phosphorylation and other metabolic processes. The pathway also supplies important precursor metabolites including 2-oxoglutarate. At the end of the cycle the remaining four-carbon part is transformed back to oxaloacetate. According to the genome sequence data, many organisms seem to lack genes for the full cycle, but contain genes for specific segments.

## Modules complete in this genome
- Citrate cycle, first carbon oxidation, oxaloacetate => 2-oxoglutarate (M00010)
- Citrate cycle, second carbon oxidation, 2-oxoglutarate => oxaloacetate (M00011)
- Citrate cycle (TCA cycle, Krebs cycle) (M00009)
- Pyruvate oxidation, pyruvate => acetyl-CoA (M00307)

## Related pathways
- Glycolysis / Gluconeogenesis; Fatty acid biosynthesis; Oxidative phosphorylation; Arginine biosynthesis; Alanine, aspartate and glutamate metabolism; Valine, leucine and isoleucine degradation; D-Amino acid metabolism; Glyoxylate and dicarboxylate metabolism
